Organism: Synechococcus lacustris str. Tous. Proteins placed by automatic annotation (unreviewed entries).

Member: glucosamine-1-phosphate N-acetyltransferase (EC 2.3.1.157); UDP-N-acetylglucosamine diphosphorylase (EC 2.7.7.23). Genes: glmU (C7K08_08505, A0A2P7EDN3)
  alpha-D-glucosamine 1-phosphate + acetyl-CoA = N-acetyl-alpha-D-glucosamine 1-phosphate + CoA + H(+) [RHEA:13725]
  N-acetyl-alpha-D-glucosamine 1-phosphate + UTP + H(+) = UDP-N-acetyl-alpha-D-glucosamine + diphosphate [RHEA:13509]
Member: UDP-3-O-(3-hydroxymyristoyl)glucosamine N-acyltransferase (EC 2.3.1.191). Genes: lpxD (C7K08_04420, A0A2P7EFZ6)
  a UDP-3-O-[(3R)-3-hydroxyacyl]-alpha-D-glucosamine + a (3R)-hydroxyacyl-[ACP] = a UDP-2-N,3-O-bis[(3R)-3-hydroxyacyl]-alpha-D-glucosamine + holo-[ACP] + H(+) [RHEA:53836]

Pathway: LPS lipid A biosynthesis (bacterial outer membrane biogenesis) in Synechococcus lacustris str. Tous.
